One subsystem of Lelliottia_amnigena_S31_bc31_testmultiplegenomes (TheMEMOLab/SalmonMicrobialGenomeAtlas_SMGA), a genome-scale metabolic model of Lelliottia amnigena: 30 reactions and 33 genes.

- D-Arabinose 5-phosphate + H2O + Phosphoenolpyruvate ⇌ 3-Deoxy-D-manno-octulosonate 8-phosphate + phosphate in the cytosol. 3-deoxy-D-manno-octulosonic-acid 8-phosphate synthease, reversible, encoded by Lelliottia_amnigena_S31_bc31__testmultiplegenomes.RAST.CDS.7935.
- H2O + 3-Deoxy-D-manno-octulosonate 8-phosphate → 3-Deoxy-D-manno-2-octulosonate + phosphate in the cytosol. 3-deoxy-manno-octulosonate-8-phosphatase (EC 3.1.3.45), encoded by Lelliottia_amnigena_S31_bc31__testmultiplegenomes.RAST.CDS.3064.
- CTP + 3-Deoxy-D-manno-2-octulosonate → CMP-3-deoxy-D-manno-octulosonate + Diphosphate in the cytosol. 3-deoxy-manno-octulosonate cytidylyltransferase (EC 2.7.7.38), encoded by Lelliottia_amnigena_S31_bc31__testmultiplegenomes.RAST.CDS.5780.
- CMP-3-deoxy-D-manno-octulosonate + KDO-lipid IV(A) ⇌ CMP + H+ + KDO(2)-lipid IV(A) in the cytosol. 3-deoxy-D-manno-octulosonic acid transferase, encoded by Lelliottia_amnigena_S31_bc31__testmultiplegenomes.RAST.CDS.1966.
- Dodecanoyl-ACP (n-C12:0ACP) + KDO(2)-lipid IV(A) → acyl carrier protein + KDO(2)-lipid IV(A) with laurate in the cytosol. Endotoxin Synthesis (lauroyl transferase) (EC 2.3.1.241), encoded by Lelliottia_amnigena_S31_bc31__testmultiplegenomes.RAST.CDS.4417.
- KDO(2)-lipid IV(A) with laurate + Myristoyl-ACP (n-C14:0ACP) → acyl carrier protein + KDO(2)-lipid (A) in the cytosol. Endotoxin Synthesis (myristoyl transferase) (EC 2.3.1.243), encoded by Lelliottia_amnigena_S31_bc31__testmultiplegenomes.RAST.CDS.7778 or Lelliottia_amnigena_S31_bc31__testmultiplegenomes.RAST.CDS.7777.
- ADP-L-glycero-D-manno-heptose + KDO(2)-lipid (A) → ADP + H+ + heptosyl-kdo2-lipidA in the cytosol. heptosyltransferase I (LPS core synthesis) (EC 2.4), encoded by Lelliottia_amnigena_S31_bc31__testmultiplegenomes.RAST.CDS.1944 or Lelliottia_amnigena_S31_bc31__testmultiplegenomes.RAST.CDS.1945 or Lelliottia_amnigena_S31_bc31__testmultiplegenomes.RAST.CDS.1943.
- ADP-L-glycero-D-manno-heptose + heptosyl-kdo2-lipidA → ADP + H+ + heptosyl-heptosyl-kdo2-lipidA in the cytosol. heptosyltransferase II (LPS core synthesis) (EC 2), encoded by Lelliottia_amnigena_S31_bc31__testmultiplegenomes.RAST.CDS.1941 or Lelliottia_amnigena_S31_bc31__testmultiplegenomes.RAST.CDS.1942 or Lelliottia_amnigena_S31_bc31__testmultiplegenomes.RAST.CDS.1940.
- ATP + heptosyl-heptosyl-kdo2-lipidA → ADP + H+ + phospho-heptosyl-heptosyl-kdo2-lipidA in the cytosol. LPS heptose kinase I (LPS core synthesis), no gene assigned.
- ADP-L-glycero-D-manno-heptose + phospho-heptosyl-heptosyl-kdo2-lipidA → ADP + H+ + heptosyl-phospho-heptosyl-heptosyl-kdo2-lipidA in the cytosol. heptosyltransferase III (LPS core synthesis), encoded by Lelliottia_amnigena_S31_bc31__testmultiplegenomes.RAST.CDS.1946 or Lelliottia_amnigena_S31_bc31__testmultiplegenomes.RAST.CDS.1948 or Lelliottia_amnigena_S31_bc31__testmultiplegenomes.RAST.CDS.1947.
- ATP + heptosyl-phospho-heptosyl-heptosyl-kdo2-lipidA → ADP + H+ + phospho-heptosyl-phospho-heptosyl-heptosyl-kdo2-lipidA in the cytosol. LPS heptose kinase II (LPS core synthesis), no gene assigned.
- CMP-3-deoxy-D-manno-octulosonate + phospho-heptosyl-phospho-heptosyl-heptosyl-kdo2-lipidA → CMP + H+ + kdo-phospho-heptosyl-phospho-heptosyl-heptosyl-kdo2-lipidA in the cytosol. 3-deoxy-D-manno-octulosonic acid transferase III (LPS core biosynthesis), no gene assigned.
- dTDP-L-rhamnose + kdo-phospho-heptosyl-phospho-heptosyl-heptosyl-kdo2-lipidA → dTDP + H+ + inner core oligosaccharide lipid A (E coli) in the cytosol. rhamnosyltransferase I (LPS core biosynthesis), no gene assigned.
- inner core oligosaccharide lipid A (E coli) + UDPglucose → glucosyl-inner core oligosaccharide lipid A + H+ + UDP in the cytosol. glucosyltransferase I (LPS core synthesis), no gene assigned.
- glucosyl-inner core oligosaccharide lipid A + UDPglucose → galactosyl-glucosyl-inner core oligosaccharide lipid A + H+ + UDP in the cytosol. galactosyltransferase I (LPS core synthesis), no gene assigned.
- galactosyl-glucosyl-inner core oligosaccharide lipid A + UDPglucose → glucosyl-galactosyl-glucosyl-inner core oligosaccharide lipid A + H+ + UDP in the cytosol. glucosyltransferase II (LPS core synthesis), no gene assigned.
- glucosyl-galactosyl-glucosyl-inner core oligosaccharide lipid A + UDPglucose → glucosyl-glucosyl-galactosyl-glucosyl-inner core oligosaccharide lipid A + H+ + UDP in the cytosol. glucosyltransferase III (LPS core synthesis), no gene assigned.
- ADP-L-glycero-D-manno-heptose + glucosyl-glucosyl-galactosyl-glucosyl-inner core oligosaccharide lipid A → ADP + core oligosaccharide lipid A + H+ in the cytosol. heptosyltransferase IV (LPS core synthesis) (EC 2.4.1.56), no gene assigned.
- CMP-3-deoxy-D-manno-octulosonate + 2,3,23-Tetrakis(beta-hydroxymyristoyl)-D-glucosaminyl-1,6-beta-D-glucosamine 1,4-bisphosphate → CMP + H+ + KDO-lipid IV(A) in the cytosol. 3-deoxy-D-manno-octulosonic acid transferase (EC 2.4.99.12), encoded by Lelliottia_amnigena_S31_bc31__testmultiplegenomes.RAST.CDS.1966.
- Sedoheptulose 7-phosphate ⇌ D-Glycero-D-manno-heptose 7-phosphate in the cytosol. sedoheptulose 7-phosphate isomerase (reversible), encoded by Lelliottia_amnigena_S31_bc31__testmultiplegenomes.RAST.CDS.761 or Lelliottia_amnigena_S31_bc31__testmultiplegenomes.RAST.CDS.760 or Lelliottia_amnigena_S31_bc31__testmultiplegenomes.RAST.CDS.762.
- ATP + D-Glycero-D-manno-heptose 7-phosphate → ADP + D-Glycero-D-manno-heptose 1,7-bisphosphate + H+ in the cytosol. D-glycero-D-manno-heptose 7-phosphate kinase, encoded by Lelliottia_amnigena_S31_bc31__testmultiplegenomes.RAST.CDS.3281 or Lelliottia_amnigena_S31_bc31__testmultiplegenomes.RAST.CDS.3281.
- D-Glycero-D-manno-heptose 1,7-bisphosphate + H2O → D-Glycero-D-manno-heptose 1-phosphate + phosphate in the cytosol. D-glycero-D-manno-heptose 1,7-bisphosphate phosphatase, encoded by Lelliottia_amnigena_S31_bc31__testmultiplegenomes.RAST.CDS.804.
- ATP + D-Glycero-D-manno-heptose 1-phosphate + H+ → ADP-D-glycero-D-manno-heptose + Diphosphate in the cytosol. D-glycero-D-manno-hepose 1-phosphate adenyltransferase (EC 2.7.7.70), encoded by Lelliottia_amnigena_S31_bc31__testmultiplegenomes.RAST.CDS.3281 or Lelliottia_amnigena_S31_bc31__testmultiplegenomes.RAST.CDS.3281.
- ADP-D-glycero-D-manno-heptose → ADP-L-glycero-D-manno-heptose in the cytosol. ADP-D-glycero-D-manno-heptose epimerase (EC 5.1.3.20), encoded by Lelliottia_amnigena_S31_bc31__testmultiplegenomes.RAST.CDS.1939 or Lelliottia_amnigena_S31_bc31__testmultiplegenomes.RAST.CDS.1937 or Lelliottia_amnigena_S31_bc31__testmultiplegenomes.RAST.CDS.1938.
- dTDP-4-dehydro-6-deoxy-L-mannose(2-) + H+ + NADPH ⇌ dTDP-L-rhamnose + NADP+ in the cytosol. dTDP-4-dehydrorhamnose reductase, reversible, encoded by Lelliottia_amnigena_S31_bc31__testmultiplegenomes.RAST.CDS.7386 or Lelliottia_amnigena_S31_bc31__testmultiplegenomes.RAST.CDS.7387.
- H2O + UDP-3-O-(3-hydroxytetradecanoyl)-N-acetylglucosamine → Acetate + UDP-3-O-(3-hydroxytetradecanoyl)-D-glucosamine in the cytosol. UDP-3-O-acetylglucosamine deacetylase (EC 3.5.1.108), encoded by Lelliottia_amnigena_S31_bc31__testmultiplegenomes.RAST.CDS.962.
- (R)-3-Hydroxytetradecanoyl-[acyl-carrier protein] + UDP-3-O-(3-hydroxytetradecanoyl)-D-glucosamine → acyl carrier protein + H+ + UDP-2,3-bis(3-hydroxytetradecanoyl)glucosamine in the cytosol. UDP-3-O-(3-hydroxymyristoyl)glucosamine acyltransferase (EC 2.3.1.191), encoded by Lelliottia_amnigena_S31_bc31__testmultiplegenomes.RAST.CDS.833 or Lelliottia_amnigena_S31_bc31__testmultiplegenomes.RAST.CDS.832.
- 2,3-Bis(3-hydroxytetradecanoyl)-beta-D-glucosaminyl 1-phosphate + UDP-2,3-bis(3-hydroxytetradecanoyl)glucosamine → H+ + Lipid A Disaccharide + UDP in the cytosol. Lipid A disaccaride synthase (EC 2.4.1.182), encoded by Lelliottia_amnigena_S31_bc31__testmultiplegenomes.RAST.CDS.829.
- ATP + Lipid A Disaccharide → ADP + H+ + 2,3,23-Tetrakis(beta-hydroxymyristoyl)-D-glucosaminyl-1,6-beta-D-glucosamine 1,4-bisphosphate in the cytosol. Tetraacyldisaccharide 4kinase (EC 2.7.1.130), encoded by Lelliottia_amnigena_S31_bc31__testmultiplegenomes.RAST.CDS.5784.
- H2O + UDP-2,3-bis(3-hydroxytetradecanoyl)glucosamine → 2 H+ + 2,3-Bis(3-hydroxytetradecanoyl)-beta-D-glucosaminyl 1-phosphate + UMP in the cytosol. UDP-sugar hydrolase (EC 3.6.1.54), encoded by Lelliottia_amnigena_S31_bc31__testmultiplegenomes.RAST.CDS.400 or Lelliottia_amnigena_S31_bc31__testmultiplegenomes.RAST.CDS.399.

Genes: Lelliottia_amnigena_S31_bc31__testmultiplegenomes.RAST.CDS.1939, Lelliottia_amnigena_S31_bc31__testmultiplegenomes.RAST.CDS.1937, Lelliottia_amnigena_S31_bc31__testmultiplegenomes.RAST.CDS.1938, Lelliottia_amnigena_S31_bc31__testmultiplegenomes.RAST.CDS.1966, Lelliottia_amnigena_S31_bc31__testmultiplegenomes.RAST.CDS.4417, Lelliottia_amnigena_S31_bc31__testmultiplegenomes.RAST.CDS.7778, Lelliottia_amnigena_S31_bc31__testmultiplegenomes.RAST.CDS.7777, Lelliottia_amnigena_S31_bc31__testmultiplegenomes.RAST.CDS.3281, Lelliottia_amnigena_S31_bc31__testmultiplegenomes.RAST.CDS.804, Lelliottia_amnigena_S31_bc31__testmultiplegenomes.RAST.CDS.1944, Lelliottia_amnigena_S31_bc31__testmultiplegenomes.RAST.CDS.1945, Lelliottia_amnigena_S31_bc31__testmultiplegenomes.RAST.CDS.1943, Lelliottia_amnigena_S31_bc31__testmultiplegenomes.RAST.CDS.1941, Lelliottia_amnigena_S31_bc31__testmultiplegenomes.RAST.CDS.1942, Lelliottia_amnigena_S31_bc31__testmultiplegenomes.RAST.CDS.1940, Lelliottia_amnigena_S31_bc31__testmultiplegenomes.RAST.CDS.1946, Lelliottia_amnigena_S31_bc31__testmultiplegenomes.RAST.CDS.1948, Lelliottia_amnigena_S31_bc31__testmultiplegenomes.RAST.CDS.1947, Lelliottia_amnigena_S31_bc31__testmultiplegenomes.RAST.CDS.5780, Lelliottia_amnigena_S31_bc31__testmultiplegenomes.RAST.CDS.3064, Lelliottia_amnigena_S31_bc31__testmultiplegenomes.RAST.CDS.7935, Lelliottia_amnigena_S31_bc31__testmultiplegenomes.RAST.CDS.829, Lelliottia_amnigena_S31_bc31__testmultiplegenomes.RAST.CDS.761, Lelliottia_amnigena_S31_bc31__testmultiplegenomes.RAST.CDS.760, Lelliottia_amnigena_S31_bc31__testmultiplegenomes.RAST.CDS.762, Lelliottia_amnigena_S31_bc31__testmultiplegenomes.RAST.CDS.7386, Lelliottia_amnigena_S31_bc31__testmultiplegenomes.RAST.CDS.7387, Lelliottia_amnigena_S31_bc31__testmultiplegenomes.RAST.CDS.5784, Lelliottia_amnigena_S31_bc31__testmultiplegenomes.RAST.CDS.833, Lelliottia_amnigena_S31_bc31__testmultiplegenomes.RAST.CDS.832, Lelliottia_amnigena_S31_bc31__testmultiplegenomes.RAST.CDS.962, Lelliottia_amnigena_S31_bc31__testmultiplegenomes.RAST.CDS.400, Lelliottia_amnigena_S31_bc31__testmultiplegenomes.RAST.CDS.399

Subsystem: Lipopolysaccharide biosynthesis